UMP biosynthesis via salvage pathway in Zophobihabitans entericus

Class: Pyrimidine metabolism. Proteins placed by automatic annotation (unreviewed entries).

Sub-pathway: UMP from uracil
Step 1 of 1: uracil phosphoribosyltransferase (EC 2.4.2.9). Genes: upp (IPMB12_01570, A0A6G9I8E5)
  UMP + diphosphate = 5-phospho-alpha-D-ribose 1-diphosphate + uracil [RHEA:13017]
